Pathway: Homologous recombination - Hyphococcus formosus
KEGG pathway hfo03440
Organism: Hyphococcus formosus (Prokaryotes > Bacteria > Alphaproteobacteria > Hyphococcus)
Derived from the reference map by orthology, which does not show that the pathway is active here.
Only part of this genome's gene assignments is listed here.
Class: Genetic Information Processing > Replication and repair

Genes:
* pnp (ABFZ83_11445): polyribonucleotide nucleotidyltransferase [K00962; EC 2.7.7.8]
* ruvC (ABFZ83_10370): crossover junction endodeoxyribonuclease RuvC [K01159; EC 3.1.21.10]
* dnaG (ABFZ83_02680): DNA primase [K02316; EC 2.7.7.101]
* polA (ABFZ83_13510): DNA polymerase I [K02335; EC 2.7.7.7]
* dnaE (ABFZ83_03760): DNA polymerase III subunit alpha [K02337; EC 2.7.7.7]
* dnaN (ABFZ83_10105): DNA polymerase III subunit beta [K02338; EC 2.7.7.7]
* holA (ABFZ83_12045): DNA polymerase III subunit delta [K02340; EC 2.7.7.7]
* dnaQ (ABFZ83_12105): DNA polymerase III subunit epsilon [K02342; EC 2.7.7.7]
* ssb (ABFZ83_04930): single-strand DNA-binding protein [K03111]
* ruvB (ABFZ83_10360): holliday junction DNA helicase RuvB [K03551; EC 5.6.2.4]
* recA (ABFZ83_01020): recombination protein RecA [K03553]
* recO (ABFZ83_06100): DNA repair protein RecO (recombination protein O) [K03584]
* recF (ABFZ83_10100): DNA replication and repair protein RecF [K03629]
* recN (ABFZ83_01255): DNA repair protein RecN (Recombination protein N) [K03631]
* recG (ABFZ83_03775): ATP-dependent DNA helicase RecG [K03655; EC 5.6.2.4]
* recJ (ABFZ83_03970): single-stranded-DNA-specific exonuclease [K07462; EC 3.1.-.-]
* addA (ABFZ83_11210): ATP-dependent helicase/nuclease subunit A [K16898; EC 5.6.2.4, 3.1.-.-]
* addB (ABFZ83_11215): ATP-dependent helicase/nuclease subunit B [K16899; EC 5.6.2.4, 3.1.-.-]
